Primary immunodeficiency - Rousettus aegyptiacus (Egyptian rousette)
KEGG pathway ray05340
Organism: Rousettus aegyptiacus (Egyptian rousette) (Eukaryotes > Animals > Mammals > Chiroptera)
Projected from a reference pathway through KEGG orthologs, so not all of it need apply to this organism.
Class: Human Diseases > Immune disease

## Genes
ADA (107514569): adenosine deaminase isoform X1 [K01488; EC 3.5.4.4]
CD40 (107514532): tumor necrosis factor receptor superfamily member 5 isoform X1 [K03160]
CD40LG (107501399): CD40 ligand [K03161]
UNG (107500132): uracil-DNA glycosylase isoform X1 [K03648; EC 3.2.2.27]
IL2RG (107513773): cytokine receptor common subunit gamma isoform X1 [K05070]
IL7R (107509706): interleukin-7 receptor subunit alpha isoform X1 [K05072]
TNFRSF13B (107506751): tumor necrosis factor receptor superfamily member 13B isoform X1 [K05150]
TNFRSF13C (107505576): tumor necrosis factor receptor superfamily member 13C isoform X1 [K05151]
TAP1 (107511995): antigen peptide transporter 1 [K05653; EC 7.4.2.14]
TAP2 (107511996): antigen peptide transporter 2 [K05654; EC 7.4.2.14]
LCK (107513587): tyrosine-protein kinase Lck isoform X1 [K05856; EC 2.7.10.2]
CD3D (107516062): T-cell surface glycoprotein CD3 delta chain [K06450]
CD3E (107516045): T-cell surface glycoprotein CD3 epsilon chain [K06451]
CD8A (107505973): T-cell surface glycoprotein CD8 alpha chain [K06458]
CD8B (107505939): T-cell surface glycoprotein CD8 beta chain [K06459]
CD19 (107515805): B-lymphocyte antigen CD19 isoform X1 [K06465]
PTPRC (107513637): receptor-type tyrosine-protein phosphatase C isoform X1 [K06478; EC 3.1.3.48]
CD79A (107502589): B-cell antigen receptor complex-associated protein alpha chain [K06506]
107508263: LOW QUALITY PROTEIN: immunoglobulin lambda-like polypeptide 5 [K06554]
ICOS (107504182): inducible T-cell costimulator isoform X1 [K06713]
107507577: Ig heavy chain Mem5-like [K06856]
IKBKG (107499585): NF-kappa-B essential modulator isoform X1 [K07210]
107509971: tyrosine-protein kinase ZAP-70 [K07360; EC 2.7.10.2]
BTK (107503613): tyrosine-protein kinase BTK [K07370; EC 2.7.10.2]
BLNK (107520417): B-cell linker protein isoform X1 [K07371]
CIITA (107518200): MHC class II transactivator isoform X1 [K08060; EC 2.7.11.1]
RFX5 (107499051): regulatory factor X 5 [K08061]
RFXANK (107503727): regulatory factor X-associated ankyrin-containing protein [K08062]
RFXAP (107503949): regulatory factor X-associated protein [K08063]
AIRE (107510160): autoimmune regulator [K10603]
RAG1 (107499250): V(D)J recombination-activating protein 1 [K10628; EC 2.3.2.27]
DCLRE1C (107504833): protein artemis isoform X1 [K10887; EC 3.1.-.-]
RAG2 (107499245): V(D)J recombination-activating protein 2 [K10988]
AICDA (107501658): single-stranded DNA cytosine deaminase isoform X1 [K10989; EC 3.5.4.38]
JAK3 (107521798): tyrosine-protein kinase JAK3 [K11218; EC 2.7.10.2]
ORAI1 (107515241): calcium release-activated calcium channel protein 1 isoform X1 [K16056]
